iMB155 (Luthey-Schulten-Lab/Minimal_Cell), a genome-scale metabolic model of synthetic bacterium JCVI-Syn3A: subsystems with one or two reactions
The model file names no subsystems; reactions are grouped by the subsystem or pathway that their identifiers have in BiGG, VMH, KEGG or MetaCyc, so a group may be only a fragment of its pathway.

- Acetyl-CoA + Phosphate <-> Acetyl phosphate + CoA in the cytosol. Phosphotransacetylase (EC 2.3.1.8), encoded by MMSYN1_0229.
- Acetyl phosphate + ADP <-> Acetate + ATP in the cytosol. Acetate kinase (EC 2.7.2.1, 2.7.2.15), encoded by MMSYN1_0230.
Subsystem: Pyruvate metabolism

- ATP + D-ribose 5-phosphate <-> AMP + H+ + 5-Phospho-alpha-D-ribose 1-diphosphate in the cytosol. Phosphoribosylpyrophosphate synthetase (EC 2.7.6.1), encoded by MMSYN1_0831.
Subsystem: Histidine metabolism

- H+ + NADPH + Oxidized thioredoxin -> NADP+ + Reduced thioredoxin in the cytosol. Thioredoxin reductase (NADPH) (EC 1.6.4.5, 1.8.1.9), encoded by MMSYN1_0819 and MMSYN1_0065.
- ATP [cytosol] + Calcium [extracellular space] + H2O [cytosol] -> ADP [cytosol] + Calcium [cytosol] + H+ [cytosol] + Phosphate [cytosol]. Calcium transport via ABC system (EC 3.6.3, 3.6.3.8), encoded by MMSYN1_0879.
Subsystem: Oxidative Phosphorylation

- H2O + Diphosphate -> H+ + 2 Phosphate in the cytosol. Inorganic diphosphatase (EC 3.6.1.1), encoded by MMSYN1_0344.
Subsystem: Anaplerotic Reactions

- ATP + Deoxyadenosine -> ADP + DAMP + H+ in the cytosol. Deoxyadenosine kinase (EC 2.7.1.145, 2.7.1.74, 2.7.1.76), encoded by MMSYN1_0330 or MMSYN1_0382.
Subsystem: Purine metabolism

- DADP + H+ + Phosphoenolpyruvate -> DATP + Pyruvate in the cytosol. Pyruvate kinase(5) (EC 2.7.1.40), encoded by MMSYN1_0221.
- DCMP + H2O -> DUMP + NH3 in the cytosol. DCMP deaminase (EC 3.5.4.12), encoded by MMSYN1_0515.
Subsystem: Pyrimidine metabolism

- ATP + L-Glutamine + H2O + UTP -> ADP + CTP + L-Glutamate + 2 H+ + Phosphate in the cytosol. CTP synthase (glutamine) (EC 6.3.4.2), encoded by MMSYN1_0129.
Subsystem: Purine and Pyrimidine Biosynthesis

- apoprotein (acyl carrier protein) + CoA -> Acyl carrier protein + H+ + Adenosine 3',5'-bisphosphate in the cytosol. Acyl Carrier Protein Synthase (EC 3, 3.6.1.-), encoded by MMSYN1_0513 and MMSYN1_0621.
Subsystem: Vitamins and Cofactor Biosynthesis

- H2O + Adenosine 3',5'-bisphosphate -> AMP + Phosphate in the cytosol. 3',5'-bisphosphate nucleotidase (EC 3.1.3.7, 3.1.3.97), encoded by MMSYN1_0139.
Subsystem: Cysteine Metabolism

- 1-acyl-glycerol 3-phosphate + ACP-R -> Acyl carrier protein + phosphatidic acid in the cytosol. 1-acylglycerol-3-phosphate O-acyltransferase, encoded by MMSYN1_0512.
Subsystem: Cell Wall/Membrane/Envelope Metabolism

- D-Glucose 1-phosphate + H+ + UTP <-> Diphosphate + UDP-glucose in the cytosol. GALU, encoded by MMSYN1_0115.
Subsystem: Galactose metabolism

- UDP-galactose <-> UDP-galactofuranose in the cytosol. UDPgalactopyranose mutase (EC 5.4.99.9), encoded by MMSYN1_0814.
Subsystem: Cell Envelope Biosynthesis

- S-Adenosyl-L-homocysteine + H2O -> Adenosine + L-Homocysteine in the cytosol. Adenosylhomocysteinase (EC 3.3.1.1), encoded by MMSYN1_0381.
Subsystem: Methionine Metabolism

- ATP + L-Glutamine + L-glutamyl-tRNA(Gln) + H2O -> ADP + L-Glutaminyl-tRNA(Gln) + L-Glutamate + H+ + Phosphate in the cytosol. Glutamyl-tRNA(Gln) amidotransferase (EC 6.3.5.7), encoded by MMSYN1_0687 and MMSYN1_0688 and MMSYN1_0689.
Subsystem: Glutamate metabolism

- ATP + L-Glutamate + TRNA(Gln) -> AMP + L-glutamyl-tRNA(Gln) + Diphosphate in the cytosol. Glutamyl-tRNA synthetase (Gln) (EC 6.1.1.24), encoded by MMSYN1_0126.
Subsystem: tRNA Metabolism

- 5,10-methylenetetrahydrofolate tri-L-glutamate + NADP+ <-> 5,10-methenyltetrahydrofolate tri-L-glutamate + NADPH in the cytosol. Methylenetetrahydrofolate dehydrogenase (NADP) (EC 1.5.1.5), encoded by MMSYN1_0684.
- 5-formyltetrahydrofolate tri-L-glutamate + ATP -> ADP + 5,10-methenyltetrahydrofolate tri-L-glutamate + Phosphate in the cytosol. 5 formethyltetrahydrofolate cyclo ligase (EC 6.3.3.2), encoded by MMSYN1_0443.
Subsystem: Folate Metabolism

- H2O + 5,10-methenyltetrahydrofolate tri-L-glutamate -> 5-formyltetrahydrofolate tri-L-glutamate + H+ in the cytosol. GHMT2, encoded by MMSYN1_0799.
Subsystem: Glycine, serine, alanine, and threonine metabolism